FoF1-type ATP synthase in Pseudohalocynthiibacter aestuariivivens RR4-35

Genome GCF_011040495.1 (Alphaproteobacteria); 9 of 12 orthologous groups present.

- AtpA, FoF1-type ATP synthase, alpha subunit (COG0056; EC 7.1.2.2): G5B38_RS08060 (WP_165193907.1, 512 aa)
- AtpD, FoF1-type ATP synthase, beta subunit (COG0055; EC 7.1.2.2): G5B38_RS08050 (WP_165193904.1, 474 aa)
- AtpG, FoF1-type ATP synthase, gamma subunit (COG0224; EC 7.1.2.2): G5B38_RS08055 (WP_165193906.1, 291 aa)
- AtpH, FoF1-type ATP synthase, delta subunit (COG0712; EC 7.1.2.2): G5B38_RS08065 (WP_165193909.1, 188 aa)
- AtpC, FoF1-type ATP synthase, epsilon subunit (COG0355; EC 7.1.2.2): G5B38_RS08045 (WP_165193902.1, 144 aa)
- AtpB, FoF1-type ATP synthase, membrane subunit a (COG0356; EC 7.1.2.2): G5B38_RS14500 (WP_165196087.1, 261 aa)
- AtpF, FoF1-type ATP synthase, membrane subunit b or b' (COG0711; EC 7.1.2.2): G5B38_RS14510 (WP_165196089.1, 193 aa), G5B38_RS14515 (WP_165196091.1, 185 aa)
- AtpE, FoF1-type ATP synthase, membrane subunit c/Archaeal/vacuolar-type H+-ATPase, subunit K (COG0636; EC 7.1.2.2): G5B38_RS14505 (WP_085799500.1, 78 aa)
- AtpZ, FoF1-type ATP synthase AtpZ/Atp1/AtpQ subunit, putative Ca2+/Mg2+ transporter (COG5336; EC 7.1.2.2): G5B38_RS14495 (WP_165196085.1, 121 aa)
Not found in this genome: AtpI (COG3312), Atp1 (COG5756), AtpR (COG5757)
